Organism: Spirodela polyrhiza
Source: MapMan bin assignment (PLAZA 5.0)

Genes assigned to this bin (2):
- Spipo0G0164800
- Spipo0G0103800

MapMan bin: Amino acid metabolism > amino acid racemization > PLP-independent amino acid racemase
Identifier: 4.3.2
Parent bin: Amino acid metabolism > amino acid racemization
